Organism: Sediminispirochaeta smaragdinae DSM 11293, genome GCF_000143985.1 (Spirochaetota); 4 of 9 orthologous groups of one pathway present.

- UbiA, 4-hydroxybenzoate polyprenyltransferase (COG0382; EC 2.5.1.39): SPIRS_RS20445 (WP_245537640.1, 293 aa)
  an all-trans-polyprenyl diphosphate + 4-hydroxybenzoate = a 4-hydroxy-3-(all-trans-polyprenyl)benzoate + diphosphate
- UbiD, 3-polyprenyl-4-hydroxybenzoate decarboxylase catalytic subunit (COG0043; EC 4.1.1.98): SPIRS_RS15030 (WP_013255537.1, 446 aa), SPIRS_RS17040 (WP_013255927.1, 476 aa), SPIRS_RS20450 (WP_245537641.1, 493 aa)
  a 4-hydroxy-3-(all-trans-polyprenyl)benzoate + H(+) = a 2-(all-trans-polyprenyl)phenol + CO2
- UbiX, 3-polyprenyl-4-hydroxybenzoate decarboxylase partner subunit (COG0163; EC 2.5.1.129): SPIRS_RS20440 (WP_013256596.1, 203 aa)
  dimethylallyl phosphate + FMNH2 = prenylated FMNH2 + phosphate
- UbiG, 2-polyprenyl-6-hydroxyphenol methylase (COG2227; EC 2.1.1.222): SPIRS_RS05045 (WP_013253597.1, 216 aa), SPIRS_RS06300 (WP_013253843.1, 198 aa), SPIRS_RS07790 (WP_013254130.1, 282 aa), SPIRS_RS12170 (WP_148224179.1, 194 aa), SPIRS_RS14800 (WP_013255492.1, 618 aa)
  a 3-(all-trans-polyprenyl)benzene-1,2-diol + S-adenosyl-L-methionine = a 2-methoxy-6-(all-trans-polyprenyl)phenol + S-adenosyl-L-homocysteine + H(+)
Not found in this genome: UbiC (COG3161), UbiH (COG0654), AarF (COG0661), COQ7 (COG2941), COQ4 (COG5031)

Pathway or system: Ubiquinone biosynthesis.
